# Porphyrin metabolism - Haematobacter massiliensis
KEGG pathway hml00860
Organism: Haematobacter massiliensis (Prokaryotes > Bacteria > Alphaproteobacteria > Haematobacter)
Derived from the reference map by orthology, which does not show that the pathway is active here.
Class: Metabolism > Metabolism of cofactors and vitamins

Porphyrins are a group of chemical compounds with the backbone ring structure consisting of four linked pyrrole units. Metal complexes of porphyrins, as well as those of corrinoids with the one-carbon shorter ring structure, play important biological roles. They include iron-containing heme, magnesium-containing chlorophyll, nickel-containing coenzyme F430 and cobalt-containing cobamide (such as vitamin B12 coenzyme) as shown in this map.

## Cobalamin biosynthesis, aerobic, uroporphyrinogen III => precorrin 2 => cobyrinate a,c-diamide (module M00925, complete in this genome)
(1) Uroporphyrinogen III => Precorrin 2. 2 S-Adenosyl-L-methionine + Uroporphyrinogen III <=> 2 S-Adenosyl-L-homocysteine + Precorrin 2 (R03194, EC 2.1.1.107). Catalysed by uroporphyrin-III C-methyltransferase / precorrin-2 dehydrogenase / sirohydrochlorin ferrochelatase: cobA (HmaOT1_19005), cobA (HmaOT1_02170); uroporphyrin-III C-methyltransferase: cobA (HmaOT1_14705).
(2) Precorrin 2 => Precorrin 3A. S-Adenosyl-L-methionine + Precorrin 2 <=> S-Adenosyl-L-homocysteine + Precorrin 3A + H+ (R03948, EC 2.1.1.130). Catalysed by precorrin-2/cobalt-factor-2 C20-methyltransferase: cobI (HmaOT1_14740).
(3) Precorrin 3A => Precorrin 3B. Precorrin 3A + Oxygen + NADH + H+ <=> Precorrin 3B + NAD+ + H2O (R05217, EC 1.14.13.83). Catalysed by precorrin-3B synthase: HmaOT1_14750.
(4) Precorrin 3B => Precorrin 4. S-Adenosyl-L-methionine + Precorrin 3B <=> S-Adenosyl-L-homocysteine + Precorrin 4 (R05180, EC 2.1.1.131). Catalysed by precorrin-3B C17-methyltransferase / cobalt-factor III methyltransferase: cobJ (HmaOT1_14735).
(5) Precorrin 4 => Precorrin 5. S-Adenosyl-L-methionine + Precorrin 4 <=> S-Adenosyl-L-homocysteine + Precorrin 5 (R05181, EC 2.1.1.133). Catalysed by precorrin-4/cobalt-precorrin-4 C11-methyltransferase: cobM (HmaOT1_14715).
(6) Precorrin 5 => Precorrin 6X. Precorrin 6X + Acetate + S-Adenosyl-L-homocysteine <=> Precorrin 5 + S-Adenosyl-L-methionine + H2O (R05219, EC 2.1.1.152). Catalysed by precorrin-6A synthase: HmaOT1_14700.
(7) Precorrin 6X => Precorrin 6Y. Precorrin 6Y + NADP+ <=> Precorrin 6X + NADPH + H+ (R05150, EC 1.3.1.54). Catalysed by precorrin-6A/cobalt-precorrin-6A reductase: HmaOT1_14730.
(8) Precorrin 6Y => Precorrin 8X. 2 S-Adenosyl-L-methionine + Precorrin 6Y <=> 2 S-Adenosyl-L-homocysteine + Precorrin 8X + CO2 (R05149, EC 2.1.1.132). Catalysed by precorrin-6B C5,15-methyltransferase / cobalt-precorrin-6B C5,C15-methyltransferase: HmaOT1_14725.
(9) Precorrin 8X <=> Hydrogenobyrinate (R05177, EC 5.4.99.61). Catalysed by precorrin-8X/cobalt-precorrin-8 methylmutase: HmaOT1_14745.
(10) Hydrogenobyrinate => Hydrogenobyrinate a,c diamide. Hydrogenobyrinate + 2 L-Glutamine + 2 ATP + 2 H2O <=> Hydrogenobyrinate a,c diamide + 2 Orthophosphate + 2 L-Glutamate + 2 ADP (R05224, EC 6.3.5.9). Catalysed by cobyrinic acid a,c-diamide synthase: HmaOT1_14710.
(11) Hydrogenobyrinate a,c diamide => Cob(II)yrinate a,c diamide. Hydrogenobyrinate a,c diamide + Cobalt ion + ATP + H2O <=> Cob(II)yrinate a,c diamide + Orthophosphate + ADP + H+ (R05227, EC 6.6.1.2). Catalysed by cobaltochelatase CobN: cobN (HmaOT1_14755); cobaltochelatase CobS: cobS (HmaOT1_04370); cobaltochelatase CobT: cobT (HmaOT1_04360).

## Cobalamin biosynthesis, cobyrinate a,c-diamide => cobalamin (module M00122, complete in this genome)
(1) Cob(II)yrinate a,c diamide => Adenosyl cobyrinate a,c diamide. 2 ATP + 2 Cob(II)yrinate a,c diamide + [Reduced NADPH---hemoprotein reductase] <=> 2 Triphosphate + 2 Adenosyl cobyrinate a,c diamide + [Oxidized NADPH---hemoprotein reductase] (R12184, EC 2.5.1.17). Catalysed by cob(I)alamin adenosyltransferase: HmaOT1_10910; cob(I)alamin adenosyltransferase: cobO (HmaOT1_14770).
(2) Adenosyl cobyrinate a,c diamide => Adenosyl cobyrinate hexaamide. Adenosyl cobyrinate a,c diamide + 4 L-Glutamine + 4 ATP + 4 H2O <=> Adenosyl cobyrinate hexaamide + 4 L-Glutamate + 4 Orthophosphate + 4 ADP (R05225, EC 6.3.5.10). Catalysed by adenosylcobyric acid synthase: HmaOT1_08390.
(3) Adenosyl cobyrinate hexaamide => Adenosyl cobinamide. ATP + Adenosyl cobyrinate hexaamide + (R)-1-Aminopropan-2-ol <=> ADP + Orthophosphate + Adenosyl cobinamide (R07302, EC 6.3.1.10). Catalysed by cobalamin biosynthesis protein CobC: HmaOT1_11340; adenosylcobinamide-phosphate synthase: HmaOT1_11345.
(4) Adenosyl cobinamide => Adenosyl cobinamide phosphate. Adenosyl cobinamide + ATP <=> Adenosyl cobinamide phosphate + ADP (R05221, EC 2.7.1.156). Catalysed by adenosylcobinamide kinase / adenosylcobinamide-phosphate guanylyltransferase: cobU (HmaOT1_05660). Alternatively: Adenosyl cobinamide + GTP <=> Adenosyl cobinamide phosphate + GDP (R06558, EC 2.7.1.156). Catalysed by adenosylcobinamide kinase / adenosylcobinamide-phosphate guanylyltransferase: cobU.
Alternative to steps 3-4: Adenosyl cobyrinate hexaamide => Adenosyl cobinamide phosphate. Adenosyl cobyrinate hexaamide + D-1-Aminopropan-2-ol O-phosphate + ATP <=> Adenosyl cobinamide phosphate + ADP + Orthophosphate (R06529, EC 6.3.1.10). Catalysed by cobalamin biosynthesis protein CobC: HmaOT1_11340; adenosylcobinamide-phosphate synthase: HmaOT1_11345.
(5) Adenosyl cobinamide phosphate => Adenosine-GDP-cobinamide. Adenosyl cobinamide phosphate + GTP <=> Adenosine-GDP-cobinamide + Diphosphate (R05222, EC 2.7.7.62). Catalysed by adenosylcobinamide kinase / adenosylcobinamide-phosphate guanylyltransferase: cobU.
(6) New starting compound: Dimethylbenzimidazole => N1-(5-Phospho-alpha-D-ribosyl)-5,6-dimethylbenzimidazole. Nicotinate D-ribonucleotide + Dimethylbenzimidazole <=> Nicotinate + N1-(5-Phospho-alpha-D-ribosyl)-5,6-dimethylbenzimidazole + H+ (R04148, EC 2.4.2.21). Catalysed by nicotinate-nucleotide--dimethylbenzimidazole phosphoribosyltransferase: cobT (HmaOT1_09855).
(7) N1-(5-Phospho-alpha-D-ribosyl)-5,6-dimethylbenzimidazole => alpha-Ribazole. N1-(5-Phospho-alpha-D-ribosyl)-5,6-dimethylbenzimidazole + H2O <=> alpha-Ribazole + Orthophosphate (R04594, EC 3.1.3.73). Catalysed by alpha-ribazole phosphatase: HmaOT1_05655.
(8) Adenosine-GDP-cobinamide + alpha-Ribazole => Cobamide coenzyme. Cobamide coenzyme + GMP <=> Adenosine-GDP-cobinamide + alpha-Ribazole (R05223, EC 2.7.8.26). Catalysed by adenosylcobinamide-GDP ribazoletransferase: cobS (HmaOT1_09860).

## Cobalamin biosynthesis, anaerobic, uroporphyrinogen III => sirohydrochlorin => cobyrinate a,c-diamide (module M00924, partly present)
(1) Uroporphyrinogen III => Precorrin 2. Reaction R03194 (cobA), as in step 1 of module M00925.
(2) Precorrin 2 => Sirohydrochlorin. Precorrin 2 + NAD+ <=> Sirohydrochlorin + NADH + H+ (R03947, EC 1.3.1.76). Catalysed by uroporphyrin-III C-methyltransferase / precorrin-2 dehydrogenase / sirohydrochlorin ferrochelatase: cobA.
(3) Sirohydrochlorin => Cobalt-sirohydrochlorin. Reaction R05807. No gene is listed for this step.
(4) Cobalt-sirohydrochlorin => Cobalt-factor III. Cobalt-sirohydrochlorin + S-Adenosyl-L-methionine <=> Cobalt-factor III + S-Adenosyl-L-homocysteine (R05808, EC 2.1.1.151). Catalysed by precorrin-2/cobalt-factor-2 C20-methyltransferase: cobI.
(5) Cobalt-factor III => Cobalt-precorrin 4. S-Adenosyl-L-methionine + Cobalt-factor III + Reduced acceptor <=> S-Adenosyl-L-homocysteine + Cobalt-precorrin 4 + Acceptor (R11580, EC 2.1.1.272). Catalysed by precorrin-3B C17-methyltransferase / cobalt-factor III methyltransferase: cobJ.
(6) Cobalt-precorrin 4 => Cobalt-precorrin 5A. Cobalt-precorrin 4 + S-Adenosyl-L-methionine <=> Cobalt-precorrin 5A + S-Adenosyl-L-homocysteine (R05810, EC 2.1.1.271). Catalysed by precorrin-4/cobalt-precorrin-4 C11-methyltransferase: cobM.
(7) Cobalt-precorrin 5A => Cobalt-precorrin 5B. Cobalt-precorrin 5A + H2O <=> Cobalt-precorrin 5B + Acetaldehyde (R07772, EC 3.7.1.12). Catalysed by cobalt-precorrin 5A hydrolase: HmaOT1_14720.
(8) Cobalt-precorrin 5B => Cobalt-precorrin 6. Reaction R07773. No gene is listed for this step.
(9) Cobalt-precorrin 6 => Cobalt-dihydro-precorrin 6. Cobalt-precorrin 6 + NADH + H+ <=> Cobalt-dihydro-precorrin 6 + NAD+ (R05812, EC 1.3.1.106). Catalysed by precorrin-6A/cobalt-precorrin-6A reductase: HmaOT1_14730.
(10) Cobalt-dihydro-precorrin 6 => Cobalt-precorrin 7. Cobalt-dihydro-precorrin 6 + S-Adenosyl-L-methionine <=> Cobalt-precorrin 7 + S-Adenosyl-L-homocysteine + CO2 (R07774, EC 2.1.1.196). Catalysed by precorrin-6B C5,15-methyltransferase / cobalt-precorrin-6B C5,C15-methyltransferase: HmaOT1_14725.
(11) Cobalt-precorrin 7 => Cobalt-precorrin 8. Cobalt-precorrin 7 + S-Adenosyl-L-methionine <=> Cobalt-precorrin 8 + S-Adenosyl-L-homocysteine (R07775, EC 2.1.1.289). Catalysed by precorrin-6B C5,15-methyltransferase / cobalt-precorrin-6B C5,C15-methyltransferase: HmaOT1_14725.
(12) Cobalt-precorrin 8 <=> Cobyrinate (R05814, EC 5.4.99.60). Catalysed by precorrin-8X/cobalt-precorrin-8 methylmutase: HmaOT1_14745.
(13) Cobyrinate => Cob(II)yrinate a,c diamide. Cobyrinate + 2 L-Glutamine + 2 ATP + 2 H2O <=> Cob(II)yrinate a,c diamide + 2 L-Glutamate + 2 ADP + 2 Orthophosphate (R05815, EC 6.3.5.11). Catalysed by cobyrinic acid a,c-diamide synthase: HmaOT1_14710.

## Heme biosynthesis, plants and bacteria, glutamate => heme (module M00121, partly present)
(1) L-Glutamate => L-Glutamyl-tRNA(Glu). tRNA(Glu) + L-Glutamate + ATP <=> L-Glutamyl-tRNA(Glu) + Diphosphate + AMP (R05578, EC 6.1.1.17). Catalysed by glutamyl-tRNA synthetase: HmaOT1_06020, HmaOT1_11320.
(2) L-Glutamyl-tRNA(Glu) => (S)-4-Amino-5-oxopentanoate. Reaction R04109. No gene is listed for this step.
(3) (S)-4-Amino-5-oxopentanoate => 5-Aminolevulinate. 5-Aminolevulinate <=> (S)-4-Amino-5-oxopentanoate (R02272, EC 5.4.3.8). Catalysed by glutamate-1-semialdehyde 2,1-aminomutase: HmaOT1_02185.
(4) 5-Aminolevulinate => Porphobilinogen. 2 5-Aminolevulinate <=> Porphobilinogen + 2 H2O (R00036, EC 4.2.1.24). Catalysed by porphobilinogen synthase: hemB (HmaOT1_04090).
(5) Porphobilinogen => Hydroxymethylbilane. 4 Porphobilinogen + H2O <=> Hydroxymethylbilane + 4 Ammonia (R00084, EC 2.5.1.61). Catalysed by hydroxymethylbilane synthase: HmaOT1_16805.
(6) Hydroxymethylbilane => Uroporphyrinogen III. Hydroxymethylbilane <=> Uroporphyrinogen III + H2O (R03165, EC 4.2.1.75). Catalysed by uroporphyrinogen-III synthase: HmaOT1_12715.
(7) Uroporphyrinogen III => Coproporphyrinogen III. Uroporphyrinogen III <=> Coproporphyrinogen III + 4 CO2 (R03197, EC 4.1.1.37). Catalysed by uroporphyrinogen decarboxylase: HmaOT1_02860.
(8) Coproporphyrinogen III => Protoporphyrinogen IX. Coproporphyrinogen III + Oxygen <=> Protoporphyrinogen IX + 2 CO2 + 2 H2O (R03220, EC 1.3.3.3). Catalysed by coproporphyrinogen III oxidase: HmaOT1_01915.
(9) Protoporphyrinogen IX => Protoporphyrin. Protoporphyrinogen IX + 3 Acceptor <=> Protoporphyrin + 3 Reduced acceptor (R12605, EC 1.3.99.-). Catalysed by protoporphyrinogen IX oxidase: hemJ (HmaOT1_13770), HmaOT1_12455.
(10) Protoporphyrin => Heme. Protoporphyrin + Fe2+ <=> Heme + 2 H+ (R00310, EC 4.98.1.1). Catalysed by protoporphyrin/coproporphyrin ferrochelatase: HmaOT1_03115.

## Further reactions
Coproporphyrin III => Fe-coproporphyrin III. Fe-coproporphyrin III + 2 H+ <=> Coproporphyrin III + Fe2+ (R11329, EC 4.99.1.9). Catalysed by protoporphyrin/coproporphyrin ferrochelatase: HmaOT1_03115.
Glycine => 5-Aminolevulinate. Succinyl-CoA + Glycine <=> 5-Aminolevulinate + CoA + CO2 (R00830, EC 2.3.1.37). Catalysed by 5-aminolevulinate synthase: hemA (HmaOT1_08935).
Sirohydrochlorin => Siroheme. Siroheme + 2 H+ <=> Fe2+ + Sirohydrochlorin (R02864, EC 4.99.1.4). Catalysed by uroporphyrin-III C-methyltransferase / precorrin-2 dehydrogenase / sirohydrochlorin ferrochelatase: cobA.
Cob(I)yrinate a,c diamide => Adenosyl cobyrinate a,c diamide. Cob(I)yrinate a,c diamide + ATP <=> Adenosyl cobyrinate a,c diamide + Triphosphate (R05220, EC 2.5.1.17). Catalysed by cob(I)alamin adenosyltransferase: HmaOT1_10910; cob(I)alamin adenosyltransferase: cobO.
Uroporphyrinogen I => Coproporphyrinogen I. Uroporphyrinogen I <=> Coproporphyrinogen I + 4 CO2 (R04972, EC 4.1.1.37). Catalysed by uroporphyrinogen decarboxylase: HmaOT1_02860.
Heme => Heme O. Heme + H2O + trans,trans-Farnesyl diphosphate <=> Heme O + Diphosphate (R07411, EC 2.5.1.141). Catalysed by heme o synthase: HmaOT1_13175.
Heme O => Heme A. Heme O + H2O + 2 Acceptor <=> Heme A + 2 Reduced acceptor (R07412, EC 1.17.99.9). Catalysed by heme a synthase: HmaOT1_07370.
Heme => Biliverdin-IX-delta + Fe2+. Heme + 3 Reduced acceptor + 3 Oxygen <=> Biliverdin-IX-delta + CO + Fe2+ + 3 Acceptor + 3 H2O (R11816, EC 1.14.99.58). Catalysed by heme oxygenase (biliverdin-IX-beta and delta-forming): HmaOT1_02975.
Heme => Biliverdin-IX-beta + Fe2+. Heme + 3 Reduced acceptor + 3 Oxygen <=> Biliverdin-IX-beta + CO + Fe2+ + 3 Acceptor + 3 H2O (R11817, EC 1.14.99.58). Catalysed by heme oxygenase (biliverdin-IX-beta and delta-forming): HmaOT1_02975.
Cob(I)alamin => Cobamide coenzyme. ATP + Cob(I)alamin <=> Triphosphate + Cobamide coenzyme (R01492, EC 2.5.1.17). Catalysed by cob(I)alamin adenosyltransferase: HmaOT1_10910; cob(I)alamin adenosyltransferase: cobO.
Cobinamide => Adenosyl cobinamide. ATP + Cobinamide <=> Triphosphate + Adenosyl cobinamide (R07268, EC 2.5.1.17). Catalysed by cob(I)alamin adenosyltransferase: HmaOT1_10910; cob(I)alamin adenosyltransferase: cobO.

## Modules complete in this genome
Cobalamin biosynthesis, cobyrinate a,c-diamide => cobalamin (M00122)
Cobalamin biosynthesis, aerobic, uroporphyrinogen III => precorrin 2 => cobyrinate a,c-diamide (M00925)
